Organism: Candidatus Thorarchaeota archaeon bin27, genome GCA_020348985.1 (Asgardarchaeota); 3 of 9 orthologous groups of one pathway present.

- NIF3, GTP cyclohydrolase II (COG0327; EC 3.5.4.16): JSW61_14420 (UCE10144.1, 271 aa)
  GTP + H2O = 7,8-dihydroneopterin 3'-triphosphate + formate + H(+)
- PhoA, Alkaline phosphatase (COG1785; EC 3.1.3.1): JSW61_06060 (UCE11494.1, 459 aa)
  a phosphate monoester + H2O = an alcohol + phosphate
- FolP, Dihydropteroate synthase (COG0294; EC 2.5.1.15): JSW61_08595 (UCE09041.1, 536 aa), JSW61_13520 (UCE09972.1, 276 aa)
  (7,8-dihydropterin-6-yl)methyl diphosphate + 4-aminobenzoate = 7,8-dihydropteroate + diphosphate
Not found in this genome: FolE (COG0302), FolE2 (COG1469), FolB (COG1539), FolK (COG0801), FolC (COG0285), FolA (COG0262)

Pathway or system: Folate biosynthesis.
